Organism: Nocardia mexicana. Proteins placed by automatic annotation (unreviewed entries).

Sub-pathway: iminoaspartate from L-aspartate (oxidase route)
Step 1 of 1: L-aspartate oxidase (EC 1.4.3.16). Genes: DFR68_106187 (A0A370H174)
  L-aspartate + O2 = iminosuccinate + H2O2 [RHEA:25876]

Sub-pathway: nicotinate D-ribonucleotide from nicotinate
Step 1 of 1: nicotinate phosphoribosyltransferase (EC 6.3.4.21). Genes: DFR68_11125 (A0A370GRE6)
  5-phospho-alpha-D-ribose 1-diphosphate + nicotinate + ATP + H2O = nicotinate beta-D-ribonucleotide + ADP + phosphate + diphosphate [RHEA:36163]

Sub-pathway: quinolinate from iminoaspartate
Step 1 of 1: quinolinate synthase (EC 2.5.1.72). Genes: nadA (DFR68_106188, A0A370H6H1)
  iminosuccinate + dihydroxyacetone phosphate = quinolinate + phosphate + 2 H2O + H(+) [RHEA:25888]

Sub-pathway: nicotinate D-ribonucleotide from quinolinate
Step 1 of 1: nicotinate-nucleotide diphosphorylase (carboxylating) (EC 2.4.2.19). Genes: DFR68_106186 (A0A370H137)
  nicotinate beta-D-ribonucleotide + CO2 + diphosphate = quinolinate + 5-phospho-alpha-D-ribose 1-diphosphate + 2 H(+) [RHEA:12733]

Sub-pathway: deamido-NAD(+) from nicotinate D-ribonucleotide
Step 1 of 1: nicotinate-nucleotide adenylyltransferase (EC 2.7.7.18). Genes: nadD (DFR68_102393, A0A370HBG6)
  nicotinate beta-D-ribonucleotide + ATP + H(+) = deamido-NAD(+) + diphosphate [RHEA:22860]

Sub-pathway: NAD(+) from deamido-NAD(+) (L-Gln route)
Step 1 of 1: NAD(+) synthase (glutamine-hydrolyzing) (EC 6.3.5.1). Genes: nadE (DFR68_105201, A0A370H473)
  deamido-NAD(+) + L-glutamine + ATP + H2O = L-glutamate + AMP + diphosphate + NAD(+) + H(+) [RHEA:24384]

Sub-pathway: NAD(+) from deamido-NAD(+) (ammonia route)
Step 1 of 1: NAD(+) synthase (EC 6.3.1.5). Genes: nadE (DFR68_107422, A0A370H041)
  deamido-NAD(+) + NH4(+) + ATP = AMP + diphosphate + NAD(+) + H(+) [RHEA:21188]

Pathway: NAD(+) biosynthesis (cofactor biosynthesis) in Nocardia mexicana.
